# Nicotinate and nicotinamide metabolism - Capsella rubella (pink shepherd's-purse)
KEGG pathway crb00760
Organism: Capsella rubella (pink shepherd's-purse) (Eukaryotes > Plants > Eudicots > Mustard family)
Derived from the reference map by orthology, which does not show that the pathway is active here.
Class: Metabolism > Metabolism of cofactors and vitamins

## NAD biosynthesis, aspartate => quinolinate => NAD (module M00115, complete in this genome)
(1) L-Aspartate => Iminoaspartate. L-Aspartate + Oxygen <=> Iminoaspartate + Hydrogen peroxide (R00481, EC 1.4.3.16). Catalysed by L-aspartate oxidase: 17883539.
(2) Iminoaspartate => Quinolinate. Quinolinate + 2 H2O + Orthophosphate <=> Iminoaspartate + Glycerone phosphate (R04292, EC 2.5.1.72). Catalysed by quinolinate synthase: 17876015.
(3) Quinolinate => Nicotinate D-ribonucleotide. Nicotinate D-ribonucleotide + Diphosphate + CO2 <=> Quinolinate + 5-Phospho-alpha-D-ribose 1-diphosphate (R03348, EC 2.4.2.19). Catalysed by nicotinate-nucleotide pyrophosphorylase (carboxylating): 17884802.
(4) Nicotinate D-ribonucleotide <=> Deamino-NAD+. ATP + Nicotinate D-ribonucleotide <=> Diphosphate + Deamino-NAD+ (R03005, EC 2.7.7.1, 2.7.7.18). Catalysed by nicotinamide mononucleotide adenylyltransferase: 17875645, 17885109, 17885369.
(5) Deamino-NAD+ => NAD+. ATP + Deamino-NAD+ + L-Glutamine + H2O <=> AMP + Diphosphate + NAD+ + L-Glutamate (R00257, EC 6.3.5.1). Catalysed by NAD+ synthase (glutamine-hydrolysing): 17897310.

## Further reactions
Nicotinate D-ribonucleotide <=> Nicotinate. Nicotinate D-ribonucleotide + Diphosphate + ADP + Orthophosphate <=> Nicotinate + 5-Phospho-alpha-D-ribose 1-diphosphate + ATP + H2O + H+ (R01724, EC 6.3.4.21). Catalysed by nicotinate phosphoribosyltransferase: 17877999, 17888936.
Nicotinate D-ribonucleotide => Nicotinate D-ribonucleoside. Nicotinate D-ribonucleotide + H2O <=> Nicotinate D-ribonucleoside + Orthophosphate (R03346, EC 3.1.3.5, 3.1.3.-). Catalysed by 5'/3'-nucleotidase: 17877814, 17894811; pyrimidine and pyridine-specific 5'-nucleotidase: 17884900.
Nicotinate D-ribonucleoside => Nicotinate. Nicotinate D-ribonucleoside + H2O <=> Nicotinate + D-Ribose (R10046, EC 3.2.2.3). Catalysed by uridine nucleosidase: 17888919, 17900340.
Deamino-NAD+ => Nicotinate D-ribonucleotide. Deamino-NAD+ + H2O <=> AMP + Nicotinate D-ribonucleotide (R03004, EC 3.6.1.22, 3.6.1.9). Catalysed by ectonucleotide pyrophosphatase/phosphodiesterase family member 1/3: 111829591; NAD+ diphosphatase: 17882979; ADP-ribose/NAD+ diphosphatase: 17874969, 17877629, 17879475, 17893630.
Nicotinamide => Nicotinate. Nicotinamide + H2O <=> Nicotinate + Ammonia (R01268, EC 3.5.1.19). Catalysed by nicotinamidase: 17889894; nicotinamidase: 111830056.
NAD+ => Nicotinamide D-ribonucleotide. NAD+ + H2O <=> AMP + Nicotinamide D-ribonucleotide (R00103, EC 3.6.1.22, 3.6.1.9). Catalysed by ectonucleotide pyrophosphatase/phosphodiesterase family member 1/3: 111829591; NAD+ diphosphatase: 17882979; ADP-ribose/NAD+ diphosphatase: 17874969, 17877629, 17879475, 17893630.
Nicotinamide D-ribonucleotide <=> NAD+. ATP + Nicotinamide D-ribonucleotide <=> Diphosphate + NAD+ (R00137, EC 2.7.7.1, 2.7.7.18). Catalysed by nicotinamide mononucleotide adenylyltransferase: 17875645, 17885109, 17885369.
NAD+ => NADP+. ATP + NAD+ <=> ADP + NADP+ (R00104, EC 2.7.1.23). Catalysed by NAD+ kinase: 17891791, 17896102, 17898179.
NAD+ => Nicotinamide. NAD+ + Histone N6-acetyl-L-lysine + H2O <=> Nicotinamide + Histone-L-lysine + O-Acetyl-ADP-ribose + H+ (R10633, EC 2.3.1.286). Catalysed by NAD-dependent protein deacetylase/lipoamidase sirtuin 4: 17883767; NAD-dependent protein deacetylase sirtuin 6: 17876100.
NAD+ => Nicotinamide. NAD+ + Protein N6-acetyl-L-lysine + H2O <=> Nicotinamide + Protein lysine + O-Acetyl-ADP-ribose + H+ (R10634, EC 2.3.1.286). Catalysed by NAD-dependent protein deacetylase/lipoamidase sirtuin 4: 17883767; NAD-dependent protein deacetylase sirtuin 6: 17876100.
Nicotinamide D-ribonucleotide => Nicotinamide-beta-riboside. Nicotinamide D-ribonucleotide + H2O <=> Nicotinamide-beta-riboside + Orthophosphate (R02323, EC 3.1.3.5, 3.1.3.-). Catalysed by 5'/3'-nucleotidase: 17877814, 17894811; pyrimidine and pyridine-specific 5'-nucleotidase: 17884900.
Nicotinamide-beta-riboside => Nicotinamide. Nicotinamide-beta-riboside + H2O <=> Nicotinamide + D-Ribose (R01273, EC 3.2.2.3). Catalysed by uridine nucleosidase: 17888919, 17900340.

## Modules complete in this genome
NAD biosynthesis, aspartate => quinolinate => NAD (M00115)
